Terpenoid backbone biosynthesis - Kangiella geojedonensis
KEGG pathway kge00900
Organism: Kangiella geojedonensis (Prokaryotes > Bacteria > other Gammaproteobacteria > Kangiella)
Derived from the reference map by orthology, which does not show that the pathway is active here.
Class: Metabolism > Metabolism of terpenoids and polyketides

[C5 isoprenoid biosynthesis, non-mevalonate pathway (module M00096, partly present)]
Step 1: D-Glyceraldehyde 3-phosphate + Pyruvate <=> 1-Deoxy-D-xylulose 5-phosphate. Pyruvate + D-Glyceraldehyde 3-phosphate <=> 1-Deoxy-D-xylulose 5-phosphate + CO2 (R05636, EC 2.2.1.7). Catalysed by 1-deoxy-D-xylulose-5-phosphate synthase: TQ33_1885.
Step 2: 1-Deoxy-D-xylulose 5-phosphate => 2-C-Methyl-D-erythritol 4-phosphate. 2-C-Methyl-D-erythritol 4-phosphate + NADP+ <=> 1-Deoxy-D-xylulose 5-phosphate + NADPH + H+ (R05688, EC 1.1.1.267). Catalysed by 1-deoxy-D-xylulose-5-phosphate reductoisomerase: TQ33_1586.
Step 3: 2-C-Methyl-D-erythritol 4-phosphate => 4-(Cytidine 5'-diphospho)-2-C-methyl-D-erythritol. 2-C-Methyl-D-erythritol 4-phosphate + CTP <=> 4-(Cytidine 5'-diphospho)-2-C-methyl-D-erythritol + Diphosphate (R05633, EC 2.7.7.60). Catalysed by 2-C-methyl-D-erythritol 4-phosphate cytidylyltransferase: TQ33_1469.
Step 4: 4-(Cytidine 5'-diphospho)-2-C-methyl-D-erythritol => 2-Phospho-4-(cytidine 5'-diphospho)-2-C-methyl-D-erythritol. 4-(Cytidine 5'-diphospho)-2-C-methyl-D-erythritol + ATP <=> 2-Phospho-4-(cytidine 5'-diphospho)-2-C-methyl-D-erythritol + ADP (R05634, EC 2.7.1.148). Catalysed by 4-diphosphocytidyl-2-C-methyl-D-erythritol kinase: TQ33_1760.
Step 5: 2-Phospho-4-(cytidine 5'-diphospho)-2-C-methyl-D-erythritol => 2-C-Methyl-D-erythritol 2,4-cyclodiphosphate. 2-Phospho-4-(cytidine 5'-diphospho)-2-C-methyl-D-erythritol <=> 2-C-Methyl-D-erythritol 2,4-cyclodiphosphate + CMP (R05637, EC 4.6.1.12). Catalysed by 2-C-methyl-D-erythritol 2,4-cyclodiphosphate synthase: TQ33_1461.
Step 6: 2-C-Methyl-D-erythritol 2,4-cyclodiphosphate => 1-Hydroxy-2-methyl-2-butenyl 4-diphosphate. 2-C-Methyl-D-erythritol 2,4-cyclodiphosphate + 2 Reduced ferredoxin <=> 1-Hydroxy-2-methyl-2-butenyl 4-diphosphate + H2O + 2 Oxidized ferredoxin (R08689, EC 1.17.7.1). Catalysed by (E)-4-hydroxy-3-methylbut-2-enyl-diphosphate synthase: TQ33_1524. Alternatively: 1-Hydroxy-2-methyl-2-butenyl 4-diphosphate + H2O + Oxidized flavodoxin <=> 2-C-Methyl-D-erythritol 2,4-cyclodiphosphate + Reduced flavodoxin (R10859, EC 1.17.7.3). Catalysed by (E)-4-hydroxy-3-methylbut-2-enyl-diphosphate synthase: TQ33_1524.
Step 7: 1-Hydroxy-2-methyl-2-butenyl 4-diphosphate => Isopentenyl diphosphate. 1-Hydroxy-2-methyl-2-butenyl 4-diphosphate + 2 Reduced ferredoxin + 2 H+ <=> Isopentenyl diphosphate + 2 Oxidized ferredoxin + H2O (R05884, EC 1.17.7.4). Catalysed by 4-hydroxy-3-methylbut-2-en-1-yl diphosphate reductase: TQ33_1334.
Step 8: Isopentenyl diphosphate <=> Dimethylallyl diphosphate. Reaction R01123. No gene is listed for this step.

[C10-C20 isoprenoid biosynthesis, bacteria (module M00364, partly present)]
Step 1: Dimethylallyl diphosphate + Isopentenyl diphosphate => Geranyl diphosphate. Dimethylallyl diphosphate + Isopentenyl diphosphate <=> Diphosphate + Geranyl diphosphate (R01658, EC 2.5.1.1). Catalysed by farnesyl diphosphate synthase: TQ33_1884.
Step 2: Geranyl diphosphate + Isopentenyl diphosphate => trans,trans-Farnesyl diphosphate. Geranyl diphosphate + Isopentenyl diphosphate <=> Diphosphate + trans,trans-Farnesyl diphosphate (R02003, EC 2.5.1.10). Catalysed by farnesyl diphosphate synthase: TQ33_1884.
Step 3: trans,trans-Farnesyl diphosphate + Isopentenyl diphosphate => Geranylgeranyl diphosphate. Reaction R02061. No gene is listed for this step.

[Further reactions]
Acetyl-CoA <=> Acetoacetyl-CoA. 2 Acetyl-CoA <=> CoA + Acetoacetyl-CoA (R00238, EC 2.3.1.9). Catalysed by acetyl-CoA C-acetyltransferase: TQ33_1248.
trans-Anhydromevalonate 5-phosphate => Isopentenyl phosphate. trans-Anhydromevalonate 5-phosphate <=> Isopentenyl phosphate + CO2 (R12895, EC 4.1.1.126). Catalysed by flavin prenyltransferase: TQ33_1785.
1-Hydroxy-2-methyl-2-butenyl 4-diphosphate => Dimethylallyl diphosphate. Dimethylallyl diphosphate + 2 Oxidized ferredoxin + H2O <=> 1-Hydroxy-2-methyl-2-butenyl 4-diphosphate + 2 Reduced ferredoxin + 2 H+ (R08210, EC 1.17.7.4). Catalysed by 4-hydroxy-3-methylbut-2-en-1-yl diphosphate reductase: TQ33_1334.
trans,trans-Farnesyl diphosphate => di-trans,poly-cis-Undecaprenyl diphosphate. trans,trans-Farnesyl diphosphate + 8 Isopentenyl diphosphate <=> di-trans,poly-cis-Undecaprenyl diphosphate + 8 Diphosphate (R06447, EC 2.5.1.31). Catalysed by undecaprenyl diphosphate synthase: TQ33_1588.
trans,trans-Farnesyl diphosphate => all-trans-Octaprenyl diphosphate. trans,trans-Farnesyl diphosphate + 5 Isopentenyl diphosphate <=> all-trans-Octaprenyl diphosphate + 5 Diphosphate (R09248, EC 2.5.1.90). Catalysed by octaprenyl-diphosphate synthase: TQ33_1350.
